Organism: Mycolicibacterium sphagni. Proteins placed by automatic annotation (unreviewed entries).

Sub-pathway: 2-oxobutanoate from L-threonine
Step 1 of 1: threonine ammonia-lyase (EC 4.3.1.19). Genes: ilvA (CG716_07595, A0A255DY78)
  L-threonine = 2-oxobutanoate + NH4(+) [RHEA:22108]

Sub-pathway: L-isoleucine from 2-oxobutanoate
Step 1 of 4: acetolactate synthase (EC 2.2.1.6). Genes: CG716_25505 (A0A255D7U1), iolD (CG716_26135, A0A255D995), CG716_23685 (A0A255DB53), CG716_20330 (A0A255DIS7), CG716_17230 (A0A255DLY3), CG716_04140 (A0A255DR70), CG716_11980 (A0A255DRJ1), CG716_03070 (A0A255DSQ2), CG716_03065 (A0A255E2G5)
  2 pyruvate + H(+) = (2S)-2-acetolactate + CO2 [RHEA:25249]
Step 2 of 4: ketol-acid reductoisomerase (NADP(+)) (EC 1.1.1.86); ketol-acid reductoisomerase [NAD(P)(+)] (EC 1.1.1.383). Genes: ilvC (CG716_03060, A0A255DYS2)
  (2R)-2,3-dihydroxy-3-methylbutanoate + NADP(+) = (2S)-2-acetolactate + NADPH + H(+) [RHEA:22068]
  (2R,3R)-2,3-dihydroxy-3-methylpentanoate + NADP(+) = (S)-2-ethyl-2-hydroxy-3-oxobutanoate + NADPH + H(+) [RHEA:13493]
Step 3 of 4: dihydroxy-acid dehydratase (EC 4.2.1.9). Genes: ilvD (CG716_00030, A0A255DU71)
  (2R)-2,3-dihydroxy-3-methylbutanoate = 3-methyl-2-oxobutanoate + H2O [RHEA:24809]
  (2R,3R)-2,3-dihydroxy-3-methylpentanoate = (S)-3-methyl-2-oxopentanoate + H2O [RHEA:27694]
Step 3 of 4: dihydroxy-acid dehydratase (EC 4.2.1.9). Genes: ilvD (CG716_05935, A0A255DP03)
  (2R,3R)-2,3-dihydroxy-3-methylpentanoate = (S)-3-methyl-2-oxopentanoate + H2O [RHEA:27694]
  (2R)-2,3-dihydroxy-3-methylbutanoate = 3-methyl-2-oxobutanoate + H2O [RHEA:24809]
Step 4 of 4: branched-chain-amino-acid transaminase (EC 2.6.1.42). Genes: CG716_28035 (A0A255D5U4)
  L-leucine + 2-oxoglutarate = 4-methyl-2-oxopentanoate + L-glutamate [RHEA:18321]
  L-valine + 2-oxoglutarate = 3-methyl-2-oxobutanoate + L-glutamate [RHEA:24813]
  L-isoleucine + 2-oxoglutarate = (S)-3-methyl-2-oxopentanoate + L-glutamate [RHEA:24801]

Pathway: L-isoleucine biosynthesis (amino-acid biosynthesis) in Mycolicibacterium sphagni.
